# Polyketide sugar unit biosynthesis - Paracoccus sediminicola
KEGG pathway pdim00523
Organism: Paracoccus sediminicola (Prokaryotes > Bacteria > Alphaproteobacteria > Paracoccus)
The steps and any description are KEGG's general ones. This genome's genes are matched to them by orthology.
Only part of this genome's gene assignments is listed here.
Class: Metabolism > Metabolism of terpenoids and polyketides

dTDP-L-Rha biosynthesis, Glc-1P => dTDP-L-Rha (module M00793, complete in this genome):
(1) D-Glucose 1-phosphate => dTDP-glucose. dTTP + D-Glucose 1-phosphate <=> Diphosphate + dTDP-glucose (R02328, EC 2.7.7.24). Catalysed by glucose-1-phosphate thymidylyltransferase: rfbA (PAF18_00410).
(2) dTDP-glucose => dTDP-4-oxo-6-deoxy-D-glucose. dTDP-glucose <=> dTDP-4-oxo-6-deoxy-D-glucose + H2O (R06513, EC 4.2.1.46). Catalysed by dTDP-glucose 4,6-dehydratase: rfbB (PAF18_00420).
(3) dTDP-4-oxo-6-deoxy-D-glucose <=> dTDP-4-dehydro-beta-L-rhamnose (R06514, EC 5.1.3.13). Catalysed by dTDP-4-dehydrorhamnose 3,5-epimerase: rfbC (PAF18_00425).
(4) dTDP-4-dehydro-beta-L-rhamnose => dTDP-L-rhamnose. dTDP-L-rhamnose + NADP+ <=> dTDP-4-dehydro-beta-L-rhamnose + NADPH + H+ (R02777, EC 1.1.1.133). Catalysed by dTDP-4-dehydrorhamnose reductase: rfbD (PAF18_00415).

Modules complete in this genome:
* dTDP-L-Rha biosynthesis, Glc-1P => dTDP-L-Rha (M00793)
